S-adenosyl-L-methionine biosynthesis in Alicyclobacillus sacchari

Class: Amino-acid biosynthesis. Proteins placed by automatic annotation (unreviewed entries).

Sub-pathway: S-adenosyl-L-methionine from L-methionine
Step 1 of 1: methionine adenosyltransferase (EC 2.5.1.6). Genes: metK (C7445_10860, A0A4R8LL38)
  L-methionine + ATP + H2O = S-adenosyl-L-methionine + phosphate + diphosphate [RHEA:21080]
